CMP-3-deoxy-D-manno-octulosonate biosynthesis in Spirosoma terrae

Class: Nucleotide-sugar biosynthesis. Proteins placed by automatic annotation (unreviewed entries).

Sub-pathway: CMP-3-deoxy-D-manno-octulosonate from 3-deoxy-D-manno-octulosonate and CTP
Step 1 of 1: 3-deoxy-manno-octulosonate cytidylyltransferase (EC 2.7.7.38). Genes: kdsB (GK108_06510, A0A6L9L2B9)
  3-deoxy-alpha-D-manno-oct-2-ulosonate + CTP = CMP-3-deoxy-beta-D-manno-octulosonate + diphosphate [RHEA:23448]
